Cobalamin transport and metabolism - Fontisubflavum oceani
KEGG pathway rhoc04980
Organism: Fontisubflavum oceani (Prokaryotes > Bacteria > Alphaproteobacteria > Fontisubflavum)
The steps and any description are KEGG's general ones. This genome's genes are matched to them by orthology.
Class: Organismal Systems > Digestive system

[Interactions and regulation (reference wiring, genes placed by orthology)]
Key: -> activation, -| inhibition, => induced expression, =| repressed expression, --- binding, -+- dissociation, ..> indirect effect, -/- lost interaction, ... state change.
QTA57_07180 [MMAB] -> Cob(II)alamin (binding/association)
Cobamide coenzyme -> scpA
Cobamide coenzyme --- meaB
meaB --- scpA

[Genes]
QTA57_07180: cob(I)yrinic acid a,c-diamide adenosyltransferase [K00798; EC 2.5.1.17]
meaB (QTA57_08510): methylmalonyl Co-A mutase-associated GTPase MeaB [K07588; EC 3.6.5.-]
scpA (QTA57_01010): methylmalonyl-CoA mutase [K01847; EC 5.4.99.2]
QTA57_13025: methyltetrahydrofolate cobalamin methyltransferase [K00548; EC 2.1.1.13]
bmt (QTA57_15460): betaine--homocysteine S-methyltransferase [K00548; EC 2.1.1.13]
